Bacterial invasion of epithelial cells - Argentina anserina (silverweed cinquefoil)
KEGG pathway aans05100
Organism: Argentina anserina (silverweed cinquefoil) (Eukaryotes > Plants > Eudicots > Rose family)
Derived from the reference map by orthology, which does not show that the pathway is active here.
Only part of this genome's gene assignments is listed here.
Class: Human Diseases > Infectious disease: bacterial

[Genes]
- 126782511: dynamin-2A-like [K01528; EC 3.6.5.5]
- 126783548: rac-like GTP-binding protein RAC1 [K04392]
- 126784622: rac-like GTP-binding protein 5 [K04392]
- 126796275: rac-like GTP-binding protein 3 [K04392]
- 126799094: rac-like GTP-binding protein ARAC1 [K04392]
- 126800987: rac-like GTP-binding protein RAC2 isoform X1 [K04392]
- 126801639: LOW QUALITY PROTEIN: rac-like GTP-binding protein RAC2 [K04392]
- 126805123: rac-like GTP-binding protein ARAC7 [K04392]
- 126785872: clathrin heavy chain 1-like [K04646]
- 126803926: clathrin heavy chain 1 [K04646]
- 126801894: actin-related protein 2\/3 complex subunit 5A [K05754]
- 126791158: actin-related protein 2\/3 complex subunit 4 isoform X1 [K05755]
- 126787994: actin-related protein 2\/3 complex subunit 3 [K05756]
- 126796678: actin-related protein 2\/3 complex subunit 1B-like [K05757]
- 126797223: actin-related protein 2\/3 complex subunit 1B-like [K05757]
- 126787766: actin-related protein 2\/3 complex subunit 2A [K05758]
- 126791232: LOW QUALITY PROTEIN: actin-related protein 2\/3 complex subunit 2B [K05758]
- 126785764: integrin-linked kinase [K06272; EC 2.7.11.1]
- 126788472: mitotic spindle assembly checkpoint protein MAD2B [K13728]
- 126797486: actin-related protein 2 [K17260]
- 126792688: actin-related protein 3 [K18584]
